A KEGG organism pathway
Organism: Spathaspora passalidarum (Eukaryotes > Fungi > Ascomycetes > Pichiomycetes)
Projected from a reference pathway through KEGG orthologs, so not all of it need apply to this organism.

## Reaction sequence 1
(1) L-Glutamate => N-Acetyl-L-glutamate. Acetyl-CoA + L-Glutamate <=> CoA + N-Acetyl-L-glutamate (R00259, EC 2.3.1.1). Catalysed by amino-acid N-acetyltransferase: SPAPADRAFT_132397; glutamate N-acetyltransferase / amino-acid N-acetyltransferase: SPAPADRAFT_63788.
(2) N-Acetyl-L-glutamate => N-Acetyl-L-glutamate 5-phosphate. ATP + N-Acetyl-L-glutamate <=> ADP + N-Acetyl-L-glutamate 5-phosphate (R02649, EC 2.7.2.8). Catalysed by N-acetyl-gamma-glutamyl-phosphate reductase / acetylglutamate kinase: SPAPADRAFT_56893.
(3) N-Acetyl-L-glutamate 5-phosphate => N-Acetyl-L-glutamate 5-semialdehyde. N-Acetyl-L-glutamate 5-semialdehyde + Orthophosphate + NADP+ <=> N-Acetyl-L-glutamate 5-phosphate + NADPH + H+ (R03443, EC 1.2.1.38). Catalysed by N-acetyl-gamma-glutamyl-phosphate reductase / acetylglutamate kinase: SPAPADRAFT_56893.
(4) N-Acetyl-L-glutamate 5-semialdehyde => N-Acetylornithine. N-Acetylornithine + 2-Oxoglutarate <=> N-Acetyl-L-glutamate 5-semialdehyde + L-Glutamate (R02283, EC 2.6.1.11). Catalysed by acetylornithine aminotransferase: SPAPADRAFT_58877.
(5) N-Acetylornithine <=> L-Ornithine. N-Acetylornithine + L-Glutamate <=> L-Ornithine + N-Acetyl-L-glutamate (R02282, EC 2.3.1.35). Catalysed by glutamate N-acetyltransferase / amino-acid N-acetyltransferase: SPAPADRAFT_63788.

## Reaction sequence 2
(1) Carbamoyl phosphate + L-Ornithine => L-Citrulline. Carbamoyl phosphate + L-Ornithine <=> Orthophosphate + L-Citrulline (R01398, EC 2.1.3.3). Catalysed by ornithine carbamoyltransferase: OTC/ARG3 (SPAPADRAFT_63324).
(2) L-Citrulline + L-Aspartate => N-(L-Arginino)succinate. ATP + L-Citrulline + L-Aspartate <=> AMP + Diphosphate + N-(L-Arginino)succinate (R01954, EC 6.3.4.5). Catalysed by argininosuccinate synthase: SPAPADRAFT_59976.
(3) N-(L-Arginino)succinate => L-Arginine + Fumarate. N-(L-Arginino)succinate <=> Fumarate + L-Arginine (R01086, EC 4.3.2.1). Catalysed by argininosuccinate lyase: ARG4 (SPAPADRAFT_144378).

## Reaction sequence 3 (genes listed for only part of it)
(1) Ammonia => L-Glutamine. ATP + L-Glutamate + Ammonia <=> ADP + Orthophosphate + L-Glutamine (R00253, EC 6.3.1.2). Catalysed by glutamine synthetase: GLN1 (SPAPADRAFT_49262).
(2) L-Glutamine => Carbamoyl phosphate. 2 ATP + L-Glutamine + HCO3- + H2O <=> 2 ADP + Orthophosphate + L-Glutamate + Carbamoyl phosphate (R00575, EC 6.3.5.5). Catalysed by carbamoyl-phosphate synthase large subunit: SPAPADRAFT_54618; carbamoyl-phosphate synthase small subunit: SPAPADRAFT_62632; carbamoyl-phosphate synthase / aspartate carbamoyltransferase: SPAPADRAFT_49095.
(3) Carbamoyl phosphate => L-Citrulline. Reaction R01398 (OTC/ARG3), as in step 1 of reaction sequence 2.
(4) L-Citrulline => N-(L-Arginino)succinate. Reaction R01954 (SPAPADRAFT_59976), as in step 2 of reaction sequence 2.
(5) N-(L-Arginino)succinate => L-Arginine. Reaction R01086 (ARG4), as in step 3 of reaction sequence 2.
(6) L-Arginine => CO2 + Ammonia. Reaction R13308. No gene is listed for this step.

## Further reactions
* L-Arginine => L-Ornithine + Urea. L-Arginine + H2O <=> L-Ornithine + Urea (R00551, EC 3.5.3.1). Catalysed by arginase: SPAPADRAFT_62963.
* L-Glutamate <=> Ammonia. L-Glutamate + NAD+ + H2O <=> 2-Oxoglutarate + Ammonia + NADH + H+ (R00243, EC 1.4.1.2). Catalysed by glutamate dehydrogenase: SPAPADRAFT_49933.
* L-Glutamate <=> Ammonia. L-Glutamate + NADP+ + H2O <=> 2-Oxoglutarate + Ammonia + NADPH + H+ (R00248, EC 1.4.1.4). Catalysed by glutamate dehydrogenase (NADP+): GDH3 (SPAPADRAFT_146969).
* L-Glutamine => Ammonia. L-Glutamine + H2O <=> L-Glutamate + Ammonia (R00256, EC 6.3.5.5). Catalysed by carbamoyl-phosphate synthase large subunit: SPAPADRAFT_54618; carbamoyl-phosphate synthase small subunit: SPAPADRAFT_62632; carbamoyl-phosphate synthase / aspartate carbamoyltransferase: SPAPADRAFT_49095.
* Urea <=> Urea-1-carboxylate. ATP + Urea + HCO3- <=> ADP + Orthophosphate + Urea-1-carboxylate (R00774, EC 6.3.4.6). Catalysed by urea carboxylase / allophanate hydrolase: SPAPADRAFT_48105.
* Urea-1-carboxylate => CO2. Urea-1-carboxylate + H2O <=> 2 CO2 + 2 Ammonia (R00005, EC 3.5.1.54). Catalysed by urea carboxylase / allophanate hydrolase: SPAPADRAFT_48105.
* 2-Oxoglutarate => L-Glutamate. L-Alanine + 2-Oxoglutarate <=> Pyruvate + L-Glutamate (R00258, EC 2.6.1.2). Catalysed by alanine transaminase: SPAPADRAFT_140897.
* 2-Oxoglutarate => L-Glutamate. L-Aspartate + 2-Oxoglutarate <=> Oxaloacetate + L-Glutamate (R00355, EC 2.6.1.1). Catalysed by aspartate aminotransferase, cytoplasmic: AAT2 (SPAPADRAFT_59375), SPAPADRAFT_62672; aspartate aminotransferase, mitochondrial: SPAPADRAFT_60646.

## Compounds on the reference map, across all species
CO2; Ammonia; L-Glutamate; 2-Oxoglutarate; L-Aspartate; L-Arginine; L-Glutamine; L-Ornithine; Urea; Fumarate; Carbamoyl phosphate; HCO3-; L-Citrulline; N-Acetylornithine; N-Acetyl-L-glutamate; Urea-1-carboxylate; N-Acetyl-L-glutamate 5-semialdehyde; N-(L-Arginino)succinate; N-Acetyl-L-glutamate 5-phosphate; N-Acetyl-L-citrulline; LysW-L-glutamate; LysW-L-glutamyl 5-phosphate; LysW-L-glutamate 5-semialdehyde; LysW-L-ornithine

The pathway described above: Arginine biosynthesis - Spathaspora passalidarum
KEGG pathway spaa00220
Class: Metabolism > Amino acid metabolism

## Modules complete in this genome
* Ornithine biosynthesis, glutamate => ornithine (M00028)
* Arginine biosynthesis, ornithine => arginine (M00844)

## Related pathways
* Citrate cycle (TCA cycle); Pyrimidine metabolism; Alanine, aspartate and glutamate metabolism; Arginine and proline metabolism; D-Amino acid metabolism; Nitrogen metabolism
